Pathway: Alanine, aspartate and glutamate metabolism - Mycolicibacterium diernhoferi
KEGG pathway mdf00250
Organism: Mycolicibacterium diernhoferi (Prokaryotes > Bacteria > Actinomycetota > Mycolicibacterium)
Derived from the reference map by orthology, which does not show that the pathway is active here.
Class: Metabolism > Amino acid metabolism

GABA (gamma-Aminobutyrate) shunt (module M00027, complete in this genome)
Step 1: L-Glutamate => 4-Aminobutanoate. L-Glutamate <=> 4-Aminobutanoate + CO2 (R00261, EC 4.1.1.15). Catalysed by glutamate decarboxylase: K0O62_06940.
Step 2: 4-Aminobutanoate <=> Succinate semialdehyde. 4-Aminobutanoate + 2-Oxoglutarate <=> Succinate semialdehyde + L-Glutamate (R01648, EC 2.6.1.19). Catalysed by 4-aminobutyrate aminotransferase / (S)-3-amino-2-methylpropionate transaminase / 5-aminovalerate transaminase: gabT (K0O62_02295), gabT (K0O62_12890).
Step 3: Succinate semialdehyde => Succinate. Succinate semialdehyde + NAD+ + H2O <=> Succinate + NADH + H+ (R00713, EC 1.2.1.16). Catalysed by succinate-semialdehyde dehydrogenase / glutarate-semialdehyde dehydrogenase: K0O62_00570, K0O62_02290, K0O62_08630, K0O62_23710. Alternatively: Succinate semialdehyde + NADP+ + H2O <=> Succinate + NADPH + H+ (R00714, EC 1.2.1.16, 1.2.1.79). Catalysed by succinate-semialdehyde dehydrogenase / glutarate-semialdehyde dehydrogenase: K0O62_00570, K0O62_02290, K0O62_08630, K0O62_23710.

Further reactions
* L-Glutamate <=> Ammonia + 2-Oxoglutarate. L-Glutamate + NAD+ + H2O <=> 2-Oxoglutarate + Ammonia + NADH + H+ (R00243, EC 1.4.1.2). Catalysed by glutamate dehydrogenase: K0O62_19855, K0O62_26845.
* L-Glutamate <=> Ammonia + 2-Oxoglutarate. L-Glutamate + NADP+ + H2O <=> 2-Oxoglutarate + Ammonia + NADPH + H+ (R00248, EC 1.4.1.13, 1.4.1.4). Catalysed by glutamate dehydrogenase (NADP+): gdhA (K0O62_23350); glutamate synthase (NADPH) large chain: gltB (K0O62_17535), gltB (K0O62_27885); glutamate synthase (NADPH) small chain: K0O62_17530, K0O62_27880.
* L-Glutamine + 2-Oxoglutarate => L-Glutamate. 2 L-Glutamate + NADP+ <=> L-Glutamine + 2-Oxoglutarate + NADPH + H+ (R00114, EC 1.4.1.13). Catalysed by glutamate synthase (NADPH) large chain: gltB; glutamate synthase (NADPH) small chain: K0O62_17530, K0O62_27880.
* L-Glutamate => L-Glutamine. ATP + L-Glutamate + Ammonia <=> ADP + Orthophosphate + L-Glutamine (R00253, EC 6.3.1.2). Catalysed by glutamine synthetase: K0O62_02595, K0O62_02600, K0O62_11715, K0O62_14005, glnA (K0O62_18005), glnA (K0O62_18035), K0O62_19640, glnT (K0O62_26790).
* L-Glutamine => Ammonia + L-Glutamate. L-Glutamine + H2O <=> L-Glutamate + Ammonia (R00256, EC 3.5.1.2, 6.3.5.5). Catalysed by glutaminase: glsA (K0O62_21065); carbamoyl-phosphate synthase large subunit: carB (K0O62_13255); carbamoyl-phosphate synthase small subunit: carA (K0O62_13250); phosphoribosylformylglycinamidine synthase subunit PurQ / glutaminase: purQ (K0O62_24915).
* L-Glutamine => Carbamoyl phosphate. 2 ATP + L-Glutamine + HCO3- + H2O <=> 2 ADP + Orthophosphate + L-Glutamate + Carbamoyl phosphate (R00575, EC 6.3.5.5). Catalysed by carbamoyl-phosphate synthase large subunit: carB; carbamoyl-phosphate synthase small subunit: carA.
* L-Glutamine => D-Glucosamine 6-phosphate. L-Glutamine + D-Fructose 6-phosphate <=> L-Glutamate + D-Glucosamine 6-phosphate (R00768, EC 2.6.1.16). Catalysed by glutamine---fructose-6-phosphate transaminase (isomerizing): glmS (K0O62_06885), glmS (K0O62_25700).
* L-Glutamine => 5-Phosphoribosylamine. 5-Phosphoribosylamine + Diphosphate + L-Glutamate <=> L-Glutamine + 5-Phospho-alpha-D-ribose 1-diphosphate + H2O (R01072, EC 2.4.2.14). Catalysed by amidophosphoribosyltransferase: purF (K0O62_24860).
* (S)-1-Pyrroline-5-carboxylate <=> L-Glutamate. (S)-1-Pyrroline-5-carboxylate + NAD+ + 2 H2O <=> L-Glutamate + NADH + H+ (R00707, EC 1.2.1.88). Catalysed by 1-pyrroline-5-carboxylate dehydrogenase: pruA (K0O62_21890).
* (S)-1-Pyrroline-5-carboxylate <=> L-Glutamate. (S)-1-Pyrroline-5-carboxylate + NADP+ + 2 H2O <=> L-Glutamate + NADPH + H+ (R00708, EC 1.2.1.88). Catalysed by 1-pyrroline-5-carboxylate dehydrogenase: pruA.
* L-Alanine <=> Pyruvate. L-Alanine + 2-Oxoglutarate <=> Pyruvate + L-Glutamate (R00258, EC 2.6.1.2). Catalysed by alanine-synthesizing transaminase: K0O62_03205.
* Pyruvate => L-Alanine. L-Alanine + NAD+ + H2O <=> Pyruvate + Ammonia + NADH + H+ (R00396, EC 1.4.1.1). Catalysed by alanine dehydrogenase: ald (K0O62_11960).
* L-Aspartate => Oxaloacetate. L-Aspartate + H2O + Oxygen <=> Oxaloacetate + Ammonia + Hydrogen peroxide (R00357, EC 1.4.3.16). Catalysed by L-aspartate oxidase: K0O62_14125.
* L-Asparagine => L-Aspartate. L-Asparagine + H2O <=> L-Aspartate + Ammonia (R00485, EC 3.5.1.1). Catalysed by L-asparaginase: K0O62_13910, K0O62_24740.
* L-Aspartate <=> L-Asparagine. ATP + L-Aspartate + L-Glutamine + H2O <=> AMP + Diphosphate + L-Asparagine + L-Glutamate (R00578, EC 6.3.5.4). Catalysed by asparagine synthase (glutamine-hydrolysing): K0O62_11045, asnB (K0O62_17870).
* L-Aspartate => N6-(1,2-Dicarboxyethyl)-AMP. GTP + IMP + L-Aspartate <=> GDP + Orthophosphate + N6-(1,2-Dicarboxyethyl)-AMP (R01135, EC 6.3.4.4). Catalysed by adenylosuccinate synthase: K0O62_03560.
* N6-(1,2-Dicarboxyethyl)-AMP => Fumarate. N6-(1,2-Dicarboxyethyl)-AMP <=> Fumarate + AMP (R01083, EC 4.3.2.2). Catalysed by adenylosuccinate lyase: purB (K0O62_25000).
* L-Aspartate => N-Carbamoyl-L-aspartate. Carbamoyl phosphate + L-Aspartate <=> Orthophosphate + N-Carbamoyl-L-aspartate (R01397, EC 2.1.3.2). Catalysed by aspartate carbamoyltransferase catalytic subunit: K0O62_13235.
* L-Aspartate => N-(L-Arginino)succinate. ATP + L-Citrulline + L-Aspartate <=> AMP + Diphosphate + N-(L-Arginino)succinate (R01954, EC 6.3.4.5). Catalysed by argininosuccinate synthase: K0O62_17070.
* N-(L-Arginino)succinate => Fumarate. N-(L-Arginino)succinate <=> Fumarate + L-Arginine (R01086, EC 4.3.2.1). Catalysed by argininosuccinate lyase: argH (K0O62_17065).

Modules complete in this genome
* GABA (gamma-Aminobutyrate) shunt (M00027)
